Organism: Ferrimonas sediminum. Proteins placed by automatic annotation (unreviewed entries).

Sub-pathway: sn-glycerol 3-phosphate from glycerol
Step 1 of 1: glycerol kinase (EC 2.7.1.30). Genes: glpK (SAMN04488540_11511, A0A1G8XG11)
  glycerol + ATP = sn-glycerol 3-phosphate + ADP + H(+) [RHEA:21644]

Pathway: glycerol degradation via glycerol kinase pathway (polyol metabolism) in Ferrimonas sediminum.
